Organism: Spirobacillus cienkowskii. Proteins placed by automatic annotation (unreviewed entries).

Sub-pathway: UMP from orotate
Step 1 of 2: orotate phosphoribosyltransferase (EC 2.4.2.10). Genes: pyrE (DCC88_01975, A0A369KTW7)
  orotidine 5'-phosphate + diphosphate = orotate + 5-phospho-alpha-D-ribose 1-diphosphate [RHEA:10380]
Step 2 of 2: orotidine-5'-phosphate decarboxylase (EC 4.1.1.23). Genes: pyrF (DCC88_07560, A0A369KW70)
  orotidine 5'-phosphate + H(+) = UMP + CO2 [RHEA:11596]

Pathway: UMP biosynthesis via de novo pathway (pyrimidine metabolism) in Spirobacillus cienkowskii.
